# Amino sugar and nucleotide sugar metabolism - Coccomyxa subellipsoidea
KEGG pathway csl00520
Organism: Coccomyxa subellipsoidea (Eukaryotes > Plants > Green algae > Trebouxiophyceae)
Projected from a reference pathway through KEGG orthologs, so not all of it need apply to this organism.
Class: Metabolism > Glycan biosynthesis and metabolism

UDP-GlcNAc biosynthesis, eukaryotes, Fru-6P => UDP-GlcNAc (module M00892, complete in this genome)
1) D-Fructose 6-phosphate => D-Glucosamine 6-phosphate. L-Glutamine + D-Fructose 6-phosphate <=> L-Glutamate + D-Glucosamine 6-phosphate (R00768, EC 2.6.1.16). Catalysed by glutamine---fructose-6-phosphate transaminase (isomerizing): COCSUDRAFT_27849.
2) D-Glucosamine 6-phosphate => N-Acetyl-D-glucosamine 6-phosphate. Acetyl-CoA + D-Glucosamine 6-phosphate <=> CoA + N-Acetyl-D-glucosamine 6-phosphate (R02058, EC 2.3.1.4). Catalysed by glucosamine-phosphate N-acetyltransferase: COCSUDRAFT_17540.
3) N-Acetyl-D-glucosamine 6-phosphate <=> N-Acetyl-alpha-D-glucosamine 1-phosphate (R08193, EC 5.4.2.3). Catalysed by phosphoacetylglucosamine mutase: COCSUDRAFT_38529.
4) N-Acetyl-alpha-D-glucosamine 1-phosphate => UDP-N-acetyl-alpha-D-glucosamine. UTP + N-Acetyl-alpha-D-glucosamine 1-phosphate <=> Diphosphate + UDP-N-acetyl-alpha-D-glucosamine (R00416, EC 2.7.7.23). Catalysed by UDP-N-acetylglucosamine/UDP-N-acetylgalactosamine diphosphorylase: COCSUDRAFT_35271.

UDP-Glc biosynthesis, Glc => UDP-Glc (module M00549, complete in this genome)
1) alpha-D-Glucose => alpha-D-Glucose 6-phosphate. ATP + alpha-D-Glucose <=> ADP + alpha-D-Glucose 6-phosphate (R01786, EC 2.7.1.1, 2.7.1.2). Catalysed by hexokinase: COCSUDRAFT_24901, COCSUDRAFT_35244; glucokinase: COCSUDRAFT_32768.
2) alpha-D-Glucose 6-phosphate <=> D-Glucose 1-phosphate. D-Glucose 1-phosphate <=> alpha-D-Glucose 6-phosphate (R00959, EC 5.4.2.2). Catalysed by phosphoglucomutase: COCSUDRAFT_30193, COCSUDRAFT_34730.
3) D-Glucose 1-phosphate <=> UDP-glucose. UTP + D-Glucose 1-phosphate <=> Diphosphate + UDP-glucose (R00289, EC 2.7.7.64, 2.7.7.9). Catalysed by UTP--glucose-1-phosphate uridylyltransferase: COCSUDRAFT_53837; UDP-sugar pyrophosphorylase: COCSUDRAFT_53808.

GDP-Man biosynthesis, Man => GDP-Man (module M01015, complete in this genome)
1) D-Mannose => D-Mannose 6-phosphate. ATP + D-Mannose <=> ADP + D-Mannose 6-phosphate (R01326, EC 2.7.1.1). Catalysed by hexokinase: COCSUDRAFT_24901, COCSUDRAFT_35244.
2) D-Mannose 6-phosphate <=> D-Mannose 1-phosphate (R01818, EC 5.4.2.8). Catalysed by phosphomannomutase: COCSUDRAFT_46221, COCSUDRAFT_64649.
3) D-Mannose 1-phosphate <=> GDP-mannose. GTP + D-Mannose 1-phosphate <=> Diphosphate + GDP-mannose (R00885, EC 2.7.7.13). Catalysed by mannose-1-phosphate guanylyltransferase: COCSUDRAFT_26874.

UDP-L-Ara biosynthesis, L-Ala => UDP-L-Ala (module M00998, complete in this genome)
1) L-Arabinose => beta-L-Arabinose 1-phosphate. ATP + L-Arabinose <=> ADP + beta-L-Arabinose 1-phosphate (R01754, EC 2.7.1.46). Catalysed by L-arabinokinase: COCSUDRAFT_54656.
2) beta-L-Arabinose 1-phosphate <=> UDP-L-arabinose. UTP + beta-L-Arabinose 1-phosphate <=> Diphosphate + UDP-L-arabinose (R03077, EC 2.7.7.64). Catalysed by UDP-sugar pyrophosphorylase: COCSUDRAFT_53808.

UDP-GlcA biosynthesis, myo-inositol => GlcA => UDP-GlcA (module M00994, complete in this genome)
1) myo-Inositol => D-Glucuronate. myo-Inositol + Oxygen <=> D-Glucuronate + H2O (R01184, EC 1.13.99.1). Catalysed by inositol oxygenase: COCSUDRAFT_17459.
2) D-Glucuronate => D-Glucuronate 1-phosphate. ATP + D-Glucuronate <=> ADP + D-Glucuronate 1-phosphate (R01476, EC 2.7.1.43). Catalysed by glucuronokinase: COCSUDRAFT_31580.
3) D-Glucuronate 1-phosphate <=> UDP-glucuronate. UTP + D-Glucuronate 1-phosphate <=> Diphosphate + UDP-glucuronate (R01381, EC 2.7.7.64). Catalysed by UDP-sugar pyrophosphorylase: COCSUDRAFT_53808.

UDP-Galf biosynthesis, UDP-Glc => UDP-Galf (module M01004, complete in this genome)
1) UDP-glucose <=> UDP-alpha-D-galactose (R00291, EC 5.1.3.2). Catalysed by UDP-glucose 4-epimerase: COCSUDRAFT_25968.
2) UDP-alpha-D-galactose <=> UDP-alpha-D-galactofuranose (R00505, EC 5.4.99.9). Catalysed by UDP-galactopyranose mutase: COCSUDRAFT_66160.

UDP-Xyl/L-Ara biosynthesis, UDP-Glc => UDP-Xyl => UDP-L-Ala (module M00997, partly present)
1) UDP-glucose => UDP-glucuronate. UDP-glucose + H2O + 2 NAD+ <=> UDP-glucuronate + 2 NADH + 2 H+ (R00286, EC 1.1.1.22). Catalysed by UDPglucose 6-dehydrogenase: COCSUDRAFT_23305, COCSUDRAFT_24270.
2) UDP-glucuronate => UDP-D-xylose. UDP-glucuronate <=> UDP-D-xylose + CO2 (R01384, EC 4.1.1.35). Catalysed by UDP-glucuronate decarboxylase: COCSUDRAFT_64859.
3) UDP-D-xylose <=> UDP-L-arabinose. Reaction R01473. No gene is listed for this step.

Further reactions
* N-Acetyl-alpha-D-galactosamine 1-phosphate <=> UDP-N-acetyl-D-galactosamine. UTP + N-Acetyl-alpha-D-galactosamine 1-phosphate <=> Diphosphate + UDP-N-acetyl-D-galactosamine (R10183, EC 2.7.7.83). Catalysed by UDP-N-acetylglucosamine/UDP-N-acetylgalactosamine diphosphorylase: COCSUDRAFT_35271.
* D-Fructose 6-phosphate <=> D-Mannose 6-phosphate. D-Mannose 6-phosphate <=> D-Fructose 6-phosphate (R00772, EC 5.3.1.8). Catalysed by mannose-6-phosphate isomerase: COCSUDRAFT_30417, COCSUDRAFT_44335, COCSUDRAFT_44336.
* D-Glucosamine 6-phosphate => D-Fructose 6-phosphate. D-Glucosamine 6-phosphate + H2O <=> D-Fructose 6-phosphate + Ammonia (R00765, EC 3.5.99.6). Catalysed by glucosamine-6-phosphate deaminase: COCSUDRAFT_46933.
* D-Glucosamine => D-Glucosamine 6-phosphate. ATP + D-Glucosamine <=> ADP + D-Glucosamine 6-phosphate (R01961, EC 2.7.1.1). Catalysed by hexokinase: COCSUDRAFT_24901, COCSUDRAFT_35244.
* Chitobiose => N-Acetyl-D-glucosamine. Chitobiose + H2O <=> 2 N-Acetyl-D-glucosamine (R00022, EC 3.2.1.52). Catalysed by hexosaminidase: COCSUDRAFT_36427.
* alpha-D-Glucose 6-phosphate <=> beta-D-Fructose 6-phosphate (R02740, EC 5.3.1.9). Catalysed by glucose-6-phosphate isomerase: COCSUDRAFT_13058.
* alpha-D-Glucose 6-phosphate <=> D-Fructose 6-phosphate (R13199, EC 5.3.1.9). Catalysed by glucose-6-phosphate isomerase: COCSUDRAFT_13058.
* D-Glucose 1-phosphate <=> ADP-glucose. ATP + D-Glucose 1-phosphate <=> Diphosphate + ADP-glucose (R00948, EC 2.7.7.27). Catalysed by glucose-1-phosphate adenylyltransferase: COCSUDRAFT_14582, COCSUDRAFT_28274, COCSUDRAFT_29736.
* UDP-glucose => UDP-6-sulfoquinovose. UDP-glucose + Sulfite <=> UDP-6-sulfoquinovose + H2O (R05775, EC 3.13.1.1). Catalysed by UDP-sulfoquinovose synthase: COCSUDRAFT_54720.
* UDP-L-arabinose <=> UDP-L-arabinofuranose (R09009, EC 5.4.99.30). Catalysed by reversibly glycosylated polypeptide / UDP-arabinopyranose mutase: COCSUDRAFT_24261.
* Arabinan => L-Arabinose. Arabinan + H2O <=> Arabinan + L-Arabinose (R01762, EC 3.2.1.55). Catalysed by alpha-L-arabinofuranosidase: COCSUDRAFT_56386.
* GDP-mannose <=> GDP-L-galactose (R00889, EC 5.1.3.18). Catalysed by GDP-D-mannose 3', 5'-epimerase: COCSUDRAFT_52441.
* GDP-mannose <=> GDP-L-gulose (R07672, EC 5.1.3.18). Catalysed by GDP-D-mannose 3', 5'-epimerase: COCSUDRAFT_52441.
* alpha-D-Galactose 1-phosphate <=> UDP-alpha-D-galactose. UTP + alpha-D-Galactose 1-phosphate <=> Diphosphate + UDP-alpha-D-galactose (R00502, EC 2.7.7.64). Catalysed by UDP-sugar pyrophosphorylase: COCSUDRAFT_53808.
* D-Fructose => D-Fructose 6-phosphate. ATP + D-Fructose <=> ADP + D-Fructose 6-phosphate (R00760, EC 2.7.1.1, 2.7.1.4). Catalysed by hexokinase: COCSUDRAFT_24901, COCSUDRAFT_35244; fructokinase: COCSUDRAFT_54271.
* alpha-D-Xylose 1-phosphate <=> UDP-D-xylose. UTP + alpha-D-Xylose 1-phosphate <=> Diphosphate + UDP-D-xylose (R01471, EC 2.7.7.64). Catalysed by UDP-sugar pyrophosphorylase: COCSUDRAFT_53808.
* N-Acetyl-D-galactosamine => N-Acetyl-alpha-D-galactosamine 1-phosphate. N-Acetyl-D-galactosamine + ATP <=> N-Acetyl-alpha-D-galactosamine 1-phosphate + ADP (R08967, EC 2.7.1.157). Catalysed by N-acetylgalactosamine kinase: COCSUDRAFT_25096.

Modules complete in this genome
* UDP-Glc biosynthesis, Glc => UDP-Glc (M00549)
* UDP-GlcNAc biosynthesis, eukaryotes, Fru-6P => UDP-GlcNAc (M00892)
* UDP-L-Ara biosynthesis, L-Ala => UDP-L-Ala (M00998)
* UDP-GlcA biosynthesis, myo-inositol => GlcA => UDP-GlcA (M00994)
* UDP-Galf biosynthesis, UDP-Glc => UDP-Galf (M01004)
* GDP-Man biosynthesis, Man => GDP-Man (M01015)
* GDP-Man biosynthesis, Fru-6P => GDP-Man (M01000)
